Organism: Dictyostelium discoideum

Inferred computationally, by protein orthology, from the curated human pathway; names of forms and residue numbers follow that pathway's proteins.

Steps (the source gives no order):

Reaction 1: Phosphorylation of MEK7 by MEKK1
Reaction: MAP2K7 (nek4) + 2 ATP -> p-S271,T275-MAP2K7 (nek4) + 2 ADP
Takes place in: cytosol
Catalysed by: Homologues of p-T1400,T1412-MAP3K1, protein serine/threonine kinase activity (EC 2.7.11.-)
Where:
  p-S271,T275-MAP2K7 (nek4): with O-phospho-L-serine at 271, O-phospho-L-threonine at 275
  Homologues of p-T1400,T1412-MAP3K1 = any of p-T1400,T1412-MAP3K1 (DDB_G0291918), p-T1400,T1412-MAP3K1 (DDB_G0284251), p-T1400,T1412-MAP3K1 (DDB_G0270146), p-T1400,T1412-MAP3K1 (sepA)
  p-T1400,T1412-MAP3K1 (DDB_G0291918): with O-phospho-L-threonine at 1400, O-phospho-L-threonine at 1412
  p-T1400,T1412-MAP3K1 (DDB_G0284251): with O-phospho-L-threonine at 1400, O-phospho-L-threonine at 1412
  p-T1400,T1412-MAP3K1 (DDB_G0270146): with O-phospho-L-threonine at 1400, O-phospho-L-threonine at 1412
  p-T1400,T1412-MAP3K1 (sepA): with O-phospho-L-threonine at 1400, O-phospho-L-threonine at 1412
Evidence (PubMed): 9639556, 11306453

Reaction 2: Phosphorylation of MEK4 by MEKK1
Reaction: MAP2K4 (nek4) + 2 ATP -> p-S257,T261-MAP2K4 (nek4) + 2 ADP
Takes place in: cytosol
Catalysed by: Homologues of p-T1400,T1412-MAP3K1, protein serine/threonine kinase activity (EC 2.7.11.-)
Where:
  p-S257,T261-MAP2K4 (nek4): with O-phospho-L-serine at 257, O-phospho-L-threonine at 261
Evidence (PubMed): 7855889, 7997270

Participating genes (5): DDB_G0270146, DDB_G0284251, DDB_G0291918, nek4, sepA

These steps make up the pathway: FCERI mediated MAPK activation
Reactome R-DDI-2871796

Parent pathway: Fc epsilon receptor (FCERI) signaling

Evidence (PubMed): 17420272, 17122878, 19909365, 19290926, 16470226